Organism: Parendozoicomonas haliclonae. Proteins placed by automatic annotation (unreviewed entries).

Sub-pathway: N(2)-acetyl-L-ornithine from L-glutamate
Step 1 of 4: amino-acid N-acetyltransferase (EC 2.3.1.1). Genes: argA (EHSB41UT_00982, A0A1X7AGH0)
  L-glutamate + acetyl-CoA = N-acetyl-L-glutamate + CoA + H(+) [RHEA:24292]
Step 1 of 4: amino-acid N-acetyltransferase (EC 2.3.1.1); glutamate N-acetyltransferase (EC 2.3.1.35). Genes: argJ (EHSB41UT_00382, A0A1X7AGX2)
  L-glutamate + acetyl-CoA = N-acetyl-L-glutamate + CoA + H(+) [RHEA:24292]
  N(2)-acetyl-L-ornithine + L-glutamate = N-acetyl-L-glutamate + L-ornithine [RHEA:15349]
Step 2 of 4: acetylglutamate kinase (EC 2.7.2.8). Genes: argB (EHSB41UT_04069, A0A1X7APV1)
  N-acetyl-L-glutamate + ATP = N-acetyl-L-glutamyl 5-phosphate + ADP [RHEA:14629]
Step 3 of 4: N-acetyl-gamma-glutamyl-phosphate reductase (EC 1.2.1.38). Genes: argC (EHSB41UT_03808, A0A1X7ARI4)
  N-acetyl-L-glutamate 5-semialdehyde + phosphate + NADP(+) = N-acetyl-L-glutamyl 5-phosphate + NADPH + H(+) [RHEA:21588]
Step 4 of 4: acetylornithine transaminase (EC 2.6.1.11). Genes: aruC (EHSB41UT_02500, A0A1X7AKY6)
  N(2)-acetyl-L-ornithine + 2-oxoglutarate = N-acetyl-L-glutamate 5-semialdehyde + L-glutamate [RHEA:18049]

Sub-pathway: carbamoyl phosphate from bicarbonate
Step 1 of 1: carbamoyl-phosphate synthase (glutamine-hydrolyzing) (EC 6.3.5.5). Genes: carA (EHSB41UT_00030, A0A1X7ADT8)
  hydrogencarbonate + L-glutamine + 2 ATP + H2O = carbamoyl phosphate + L-glutamate + 2 ADP + phosphate + 2 H(+) [RHEA:18633]
  L-glutamine + H2O = L-glutamate + NH4(+) [RHEA:15889]
Step 1 of 1: carbamoyl-phosphate synthase (glutamine-hydrolyzing) (EC 6.3.5.5); carbamoyl-phosphate synthase (ammonia) (EC 6.3.4.16). Genes: carB (EHSB41UT_00031, A0A1X7ADC9)
  hydrogencarbonate + L-glutamine + 2 ATP + H2O = carbamoyl phosphate + L-glutamate + 2 ADP + phosphate + 2 H(+) [RHEA:18633]
  hydrogencarbonate + NH4(+) + 2 ATP = carbamoyl phosphate + 2 ADP + phosphate + 2 H(+) [RHEA:18029]

Sub-pathway: L-arginine from L-ornithine and carbamoyl phosphate
Step 2 of 3: argininosuccinate synthase (EC 6.3.4.5). Genes: argG (EHSB41UT_03813, A0A1X7APH8)
  L-citrulline + L-aspartate + ATP = 2-(N(omega)-L-arginino)succinate + AMP + diphosphate + H(+) [RHEA:10932]
Step 3 of 3: argininosuccinate lyase (EC 4.3.2.1). Genes: argH1 (EHSB41UT_01994, A0A1X7AIT8)
  2-(N(omega)-L-arginino)succinate = fumarate + L-arginine [RHEA:24020]

Not placed at a step:
Other members. Genes: argR (EHSB41UT_02094, A0A1X7AJ33)

Pathway: L-arginine biosynthesis (amino-acid biosynthesis) in Parendozoicomonas haliclonae.
